# Alanine, aspartate and glutamate metabolism - Penaeus chinensis (fleshy prawn)
KEGG pathway pchn00250
Organism: Penaeus chinensis (fleshy prawn) (Eukaryotes > Animals > other Arthropods > Crustaceans)
Projected from a reference pathway through KEGG orthologs, so not all of it need apply to this organism.
Class: Metabolism > Amino acid metabolism

GABA (gamma-Aminobutyrate) shunt (module M00027, complete in this genome)
(1) L-Glutamate => 4-Aminobutanoate. L-Glutamate <=> 4-Aminobutanoate + CO2 (R00261, EC 4.1.1.15). Catalysed by glutamate decarboxylase: Gad1 (125025155).
(2) 4-Aminobutanoate <=> Succinate semialdehyde. 4-Aminobutanoate + 2-Oxoglutarate <=> Succinate semialdehyde + L-Glutamate (R01648, EC 2.6.1.19). Catalysed by 4-aminobutyrate aminotransferase / (S)-3-amino-2-methylpropionate transaminase: Gabat (125030787).
(3) Succinate semialdehyde => Succinate. Succinate semialdehyde + NAD+ + H2O <=> Succinate + NADH + H+ (R00713, EC 1.2.1.24). Catalysed by succinate-semialdehyde dehydrogenase: 125028901, Ssadh (125033497).

Further reactions
* L-Glutamate <=> Ammonia + 2-Oxoglutarate. L-Glutamate + NAD+ + H2O <=> 2-Oxoglutarate + Ammonia + NADH + H+ (R00243, EC 1.4.1.3). Catalysed by glutamate dehydrogenase (NAD(P)+): Gdh (125027610).
* L-Glutamine + 2-Oxoglutarate => L-Glutamate. 2 L-Glutamate + NAD+ <=> L-Glutamine + 2-Oxoglutarate + NADH + H+ (R00093, EC 1.4.1.14). Catalysed by glutamate synthase (NADH): 125045218.
* L-Glutamate <=> Ammonia + 2-Oxoglutarate. L-Glutamate + NADP+ + H2O <=> 2-Oxoglutarate + Ammonia + NADPH + H+ (R00248, EC 1.4.1.3). Catalysed by glutamate dehydrogenase (NAD(P)+): Gdh.
* L-Glutamate => L-Glutamine. ATP + L-Glutamate + Ammonia <=> ADP + Orthophosphate + L-Glutamine (R00253, EC 6.3.1.2). Catalysed by glutamine synthetase: 125037058, 125037059, 125037060, 125037061.
* L-Glutamine => Ammonia + L-Glutamate. L-Glutamine + H2O <=> L-Glutamate + Ammonia (R00256, EC 3.5.1.2, 6.3.5.5). Catalysed by glutaminase: 125024978, 125041162; carbamoyl-phosphate synthase / aspartate carbamoyltransferase / dihydroorotase: rudimentary (125029953).
* L-Glutamine => Carbamoyl phosphate. 2 ATP + L-Glutamine + HCO3- + H2O <=> 2 ADP + Orthophosphate + L-Glutamate + Carbamoyl phosphate (R00575, EC 6.3.5.5). Catalysed by carbamoyl-phosphate synthase / aspartate carbamoyltransferase / dihydroorotase: rudimentary.
* 2-Oxoglutaramate => 2-Oxoglutarate. 2-Oxoglutaramate + H2O <=> 2-Oxoglutarate + Ammonia (R00269, EC 3.5.1.3). Catalysed by omega-amidase: 125026182.
* L-Glutamine => D-Glucosamine 6-phosphate. L-Glutamine + D-Fructose 6-phosphate <=> L-Glutamate + D-Glucosamine 6-phosphate (R00768, EC 2.6.1.16). Catalysed by glutamine---fructose-6-phosphate transaminase (isomerizing): 125029660.
* L-Glutamine => 5-Phosphoribosylamine. 5-Phosphoribosylamine + Diphosphate + L-Glutamate <=> L-Glutamine + 5-Phospho-alpha-D-ribose 1-diphosphate + H2O (R01072, EC 2.4.2.14). Catalysed by amidophosphoribosyltransferase: 125031797.
* (S)-1-Pyrroline-5-carboxylate <=> L-Glutamate. (S)-1-Pyrroline-5-carboxylate + NAD+ + 2 H2O <=> L-Glutamate + NADH + H+ (R00707, EC 1.2.1.88). Catalysed by 1-pyrroline-5-carboxylate dehydrogenase: P5CDh1 (125043767).
* (S)-1-Pyrroline-5-carboxylate <=> L-Glutamate. (S)-1-Pyrroline-5-carboxylate + NADP+ + 2 H2O <=> L-Glutamate + NADPH + H+ (R00708, EC 1.2.1.88). Catalysed by 1-pyrroline-5-carboxylate dehydrogenase: P5CDh1.
* L-Alanine <=> Pyruvate. L-Alanine + 2-Oxoglutarate <=> Pyruvate + L-Glutamate (R00258, EC 2.6.1.2). Catalysed by alanine transaminase: 125039459.
* L-Alanine => Pyruvate. L-Alanine + Glyoxylate <=> Pyruvate + Glycine (R00369, EC 2.6.1.44). Catalysed by alanine-glyoxylate transaminase / (R)-3-amino-2-methylpropionate-pyruvate transaminase: 125048334; alanine-glyoxylate transaminase / serine-glyoxylate transaminase / serine-pyruvate transaminase: Agxt (125036614).
* 2-Oxosuccinamate => Oxaloacetate. 2-Oxosuccinamate + H2O <=> Oxaloacetate + Ammonia (R00348, EC 3.5.1.3). Catalysed by omega-amidase: 125026182.
* L-Aspartate <=> Oxaloacetate. L-Aspartate + 2-Oxoglutarate <=> Oxaloacetate + L-Glutamate (R00355, EC 2.6.1.1). Catalysed by aspartate aminotransferase, cytoplasmic: Got1 (125031520); aspartate aminotransferase, mitochondrial: Got2 (125042501).
* D-Aspartate => Oxaloacetate. D-Aspartate + H2O + Oxygen <=> Oxaloacetate + Ammonia + Hydrogen peroxide (R00359, EC 1.4.3.1). Catalysed by D-aspartate oxidase: 125039369, Daao1 (125039540).
* L-Asparagine => L-Aspartate. L-Asparagine + H2O <=> L-Aspartate + Ammonia (R00485, EC 3.5.1.1). Catalysed by L-asparaginase / beta-aspartyl-peptidase: 125032698.
* L-Aspartate => N6-(1,2-Dicarboxyethyl)-AMP. GTP + IMP + L-Aspartate <=> GDP + Orthophosphate + N6-(1,2-Dicarboxyethyl)-AMP (R01135, EC 6.3.4.4). Catalysed by adenylosuccinate synthase: Adss (125035976).
* N6-(1,2-Dicarboxyethyl)-AMP => Fumarate. N6-(1,2-Dicarboxyethyl)-AMP <=> Fumarate + AMP (R01083, EC 4.3.2.2). Catalysed by adenylosuccinate lyase: Adsl (125028533).
* L-Aspartate => N-Carbamoyl-L-aspartate. Carbamoyl phosphate + L-Aspartate <=> Orthophosphate + N-Carbamoyl-L-aspartate (R01397, EC 2.1.3.2). Catalysed by carbamoyl-phosphate synthase / aspartate carbamoyltransferase / dihydroorotase: rudimentary.
* L-Aspartate => N-(L-Arginino)succinate. ATP + L-Citrulline + L-Aspartate <=> AMP + Diphosphate + N-(L-Arginino)succinate (R01954, EC 6.3.4.5). Catalysed by argininosuccinate synthase: Ass (125025305).
* N-(L-Arginino)succinate => Fumarate. N-(L-Arginino)succinate <=> Fumarate + L-Arginine (R01086, EC 4.3.2.1). Catalysed by argininosuccinate lyase: Argl (125041606).
* N-Acetylaspartylglutamate => N-Acetyl-L-aspartate. N-Acetylaspartylglutamate + H2O <=> N-Acetyl-L-aspartate + L-Glutamate (R10687, EC 3.4.17.21). Catalysed by glutamate carboxypeptidase II (folate hydrolase 1): 125044036.
* N-Acetylaspartylglutamylglutamate => N-Acetylaspartylglutamate. N-Acetylaspartylglutamylglutamate + H2O <=> N-Acetylaspartylglutamate + L-Glutamate (R10688, EC 3.4.17.21). Catalysed by glutamate carboxypeptidase II (folate hydrolase 1): 125044036.

Compounds on the reference map, across all species
Ammonia; Pyruvate; L-Glutamate; 2-Oxoglutarate; Oxaloacetate; L-Alanine; Succinate; L-Aspartate; L-Glutamine; Fumarate; L-Asparagine; Citrate; Carbamoyl phosphate; Succinate semialdehyde; 4-Aminobutanoate; D-Glucosamine 6-phosphate; D-Aspartate; N-Carbamoyl-L-aspartate; 2-Oxoglutaramate; N-Acetyl-L-aspartate; 2-Oxosuccinamate; 5-Phosphoribosylamine; N-(L-Arginino)succinate; N6-(1,2-Dicarboxyethyl)-AMP; (S)-1-Pyrroline-5-carboxylate; N-Acetylaspartylglutamate; beta-Citryl-L-glutamate; N-Acetylaspartylglutamylglutamate

Modules complete in this genome
* GABA (gamma-Aminobutyrate) shunt (M00027)

Related pathways
* Glycolysis / Gluconeogenesis; Citrate cycle (TCA cycle); Arginine biosynthesis; Purine metabolism; Pyrimidine metabolism; Glycine, serine and threonine metabolism; Lysine biosynthesis; Arginine and proline metabolism; Histidine metabolism; beta-Alanine metabolism; D-Amino acid metabolism; Glutathione metabolism; Amino sugar and nucleotide sugar metabolism; Pyruvate metabolism; Glyoxylate and dicarboxylate metabolism; Butanoate metabolism; Nicotinate and nicotinamide metabolism; Pantothenate and CoA biosynthesis; Porphyrin metabolism; Nitrogen metabolism
